Organism: Tarenaya hassleriana
Source: MapMan bin assignment (PLAZA 5.0)

Genes assigned to this bin (5):
THA.LOC104803696 THA.LOC104803782 THA.LOC104814195 THA.LOC104819458 THA.LOC104822827

MapMan bin: Cell cycle organisation > mitosis and meiosis > metaphase to anaphase transition > Anaphase-Promoting Complex/Cyclosome (APC/C)-dependent ubiquitination > activator protein (CDC20)
Identifier: 13.3.3.1.4
Parent bin: Cell cycle organisation > mitosis and meiosis > metaphase to anaphase transition > Anaphase-Promoting Complex/Cyclosome (APC/C)-dependent ubiquitination
